Organism: Flavobacterium kingsejongi. Proteins placed by automatic annotation (unreviewed entries).

Sub-pathway: AMP from ADP
Step 1 of 1: adenylate kinase (EC 2.7.4.3). Genes: adk (FK004_08570, A0A2S1LU66)
  AMP + ATP = 2 ADP [RHEA:12973]

Pathway: AMP biosynthesis via salvage pathway (purine metabolism) in Flavobacterium kingsejongi.
